Organism: Piloderma croceum F 1598. Proteins placed by automatic annotation (unreviewed entries).

Sub-pathway: L-glutamate 5-semialdehyde from L-glutamate
Step 2 of 2: glutamate-5-semialdehyde dehydrogenase (EC 1.2.1.41). Genes: PILCRDRAFT_812327 (A0A0C3BVJ5)
  L-glutamate 5-semialdehyde + phosphate + NADP(+) = L-glutamyl 5-phosphate + NADPH + H(+) [RHEA:19541]

Sub-pathway: L-glutamate 5-semialdehyde from L-ornithine
Step 1 of 1: ornithine aminotransferase (EC 2.6.1.13). Genes: PILCRDRAFT_820922 (A0A0C3FS72)
  a 2-oxocarboxylate + L-ornithine = L-glutamate 5-semialdehyde + an L-alpha-amino acid [RHEA:13877]

Sub-pathway: L-proline from L-glutamate 5-semialdehyde
Step 1 of 1: pyrroline-5-carboxylate reductase (EC 1.5.1.2). Genes: PILCRDRAFT_815459 (A0A0C3G8P9)
  L-proline + NADP(+) = (S)-1-pyrroline-5-carboxylate + NADPH + 2 H(+) [RHEA:14109]

Pathway: L-proline biosynthesis (amino-acid biosynthesis) in Piloderma croceum F 1598.
